EMBL GEMs Enterobacter kobei: Tyrosine metabolism
Organism: Enterobacter kobei
3 reactions and 3 genes.
The model file names no subsystems; reactions are grouped by the subsystem or pathway that their identifiers have in BiGG, VMH, KEGG or MetaCyc, so a group may be only a fragment of its pathway.

1. 4 carboxy 2 hydroxymuconate 6 semialdehyde dehydrogenase, EC 1.2.1.60
   H2O + NAD+ + 2-Hydroxy-5-carboxymethylmuconate-Semialdehyde => 2 H+ + NADH + 5-Carboxymethyl-2-hydroxymuconate  (cytosol)

2. 2-hydroxyhepta-2,4-diene-1,7-dioate isomerase
   2-Hydroxyhepta-2-4-dienedioate <=> 2-Oxohept-3-ene-1,7-dioate  (cytosol)
   Genes: WP_088218729.1 or WP_088221569.1

3. 2-oxo-hept-3-ene-1,7-dioate hydratase, EC 4.2.1.-
   H2O + 2-Oxohept-3-ene-1,7-dioate => 2,4-Dihydroxyhept-2-enedioate  (cytosol)
   Genes: WP_088219147.1